A KEGG organism pathway
Organism: Prunus dulcis (almond) (Eukaryotes > Plants > Eudicots > Rose family)
Genes are placed on KEGG's reference pathway by orthology. The organism may not use every step.
Only part of this genome's gene assignments is listed here.

[Interactions and regulation (reference wiring, genes placed by orthology)]
- 117620965 [SEC13]/117617589 [SEC31] binds 117619112 [SEC23].
- 117626163 [ERO1L] activates 117615912 [PDIA1] group (117615912 [PDIA1], 117623492 [PDIA1], 117624635 [PDIA1], 117630858 [PDIA1], 117621565 [PDIA6], 117630058 [PDIA6]).
- 117622902 [BCAP31] binds 117637800 [SSR1].
- 117615390 [UBXN6] binds 117624151 [VCP]/117629798 [VCP]/117630001 [VCP].
- 117637950 [NPLOC4] binds 117624151 [VCP]/117629798 [VCP]/117630001 [VCP] and 117637368 [UFD1].

[Genes]
- 117633557: mannosyl-oligosaccharide glucosidase GCS1-like [K01228; EC 3.2.1.106]
- 117633563: mannosyl-oligosaccharide glucosidase GCS1-like isoform X1 [K01228; EC 3.2.1.106]
- 117614936: mannosyl-oligosaccharide 1,2-alpha-mannosidase MNS1-like isoform X1 [K01230; EC 3.2.1.113]
- 117621320: mannosyl-oligosaccharide 1,2-alpha-mannosidase MNS1 [K01230; EC 3.2.1.113]
- 117630013: peptide-N(4)-(N-acetyl-beta- glucosaminyl)asparagine amidase-like isoform X1 [K01456; EC 3.5.1.52]
- 117632416: peptide-N(4)-(N-acetyl-beta- glucosaminyl)asparagine amidase [K01456; EC 3.5.1.52]
- 117620351: SKP1-like protein 1 [K03094]
- 117619716: translation initiation factor 2 subunit 1 [K03237]
- 117612925: heat shock 70 kDa protein 18-like [K03283]
- 117612926: heat shock 70 kDa protein 4-like [K03283]
- 117613415: heat shock cognate 70 kDa protein-like [K03283]
- 117617963: heat shock cognate 70 kDa protein 2 [K03283]
- 117620058: heat shock 70 kDa protein 4-like [K03283]
- 117621115: heat shock 70 kDa protein-like [K03283]
- 117621116: heat shock 70 kDa protein-like [K03283]
- 117624505: stromal 70 kDa heat shock-related protein, chloroplastic [K03283]
- 117630819: heat shock 70 kDa protein 1-like [K03283]
- 117630897: heat shock cognate 70 kDa protein 2-like [K03283]
- 117633655: LOW QUALITY PROTEIN: chaperone protein DnaK-like [K03283]
- 117633710: heat shock cognate 70 kDa protein-like isoform X1 [K03283]
- 117633711: heat shock 70 kDa protein 18-like [K03283]
- 117633712: heat shock cognate 70 kDa protein-like [K03283]
- 117633931: heat shock 70 kDa protein [K03283]
- 117635384: heat shock cognate 70 kDa protein-like [K03283]
- 117635385: heat shock cognate 70 kDa protein-like [K03283]
- 117635395: heat shock 70 kDa protein 18-like [K03283]
- 117635887: heat shock cognate 70 kDa protein-like [K03283]
- 117629566: cullin-1 [K03347]
- 117636776: cullin-1 [K03347]
- 117617435: RING-box protein 1a-like [K03868; EC 2.3.2.32]
- 117619981: RING-box protein 1a [K03868; EC 2.3.2.32]
- 117618568: heat shock protein 83 [K04079]
- 117629610: heat shock protein 90-2 [K04079]
- 117634661: ubiquitin domain-containing protein DSK2b-like isoform X1 [K04523]
- 117622670: ubiquitin-conjugating enzyme E2 34-like [K04554; EC 2.3.2.23]
- 117624434: probable glucan 1,3-alpha-glucosidase [K05546; EC 3.2.1.207]
- 117614141: ubiquitin-conjugating enzyme E2-17 kDa-like [K06689; EC 2.3.2.23]
- 117617323: ubiquitin-conjugating enzyme E2 10 [K06689; EC 2.3.2.23]
- 117617514: ubiquitin-conjugating enzyme E2-17 kDa-like [K06689; EC 2.3.2.23]
- 117629659: ubiquitin-conjugating enzyme E2-17 kDa [K06689; EC 2.3.2.23]
- 117629728: ubiquitin-conjugating enzyme E2-17 kDa [K06689; EC 2.3.2.23]
- 117630075: ubiquitin-conjugating enzyme E2-17 kDa [K06689; EC 2.3.2.23]
- 117630860: ubiquitin-conjugating enzyme E2 28 [K06689; EC 2.3.2.23]
- 117636514: ubiquitin-conjugating enzyme E2 28-like [K06689; EC 2.3.2.23]
- 117627474: dolichyl-diphosphooligosaccharide--protein glycosyltransferase subunit STT3B [K07151; EC 2.4.99.18]
- 117634987: dolichyl-diphosphooligosaccharide--protein glycosyltransferase subunit STT3A [K07151; EC 2.4.99.18]
- 117624582: membrane-bound transcription factor site-2 protease homolog isoform X1 [K07765; EC 3.4.24.85]
- 117629354: calnexin [K08054]
- 117632050: calreticulin-3 isoform X1 [K08057]
- 117631536: protein kinase C substrate 80K-H [K08288]
- 117634669: subtilisin-like protease SBT6.1 isoform X1 [K08653; EC 3.4.21.112]
- 117628179: serine/threonine-protein kinase/endoribonuclease IRE1b [K08852; EC 2.7.11.1, 3.1.26.-]
- 117634953: serine/threonine-protein kinase/endoribonuclease IRE1a-like [K08852; EC 2.7.11.1, 3.1.26.-]
- 117622315: heat shock 70 kDa protein 17-like [K09486]
- 117614038: endoplasmin homolog [K09487]
- 117621289: heat shock protein 90-6, mitochondrial [K09487]
- 117633059: heat shock protein 90-5, chloroplastic isoform X1 [K09487]
- 117626996: endoplasmic reticulum chaperone BiP [K09490; EC 5.6.1.10]
- 117632596: luminal-binding protein 5 [K09490; EC 5.6.1.10]
- 117617749: dnaJ protein homolog 2-like [K09503]
- 117620221: dnaJ protein homolog [K09503]
- 117631869: dnaJ protein homolog [K09503]
- 117636661: DnaJ homolog subfamily B member 11 [K09517]
- 117632976: DnaJ homolog subfamily C member 3 [K09523]
- 117618898: translocation protein SEC63 [K09540]
- 117612182: E3 ubiquitin-protein ligase CHIP [K09561; EC 2.3.2.27]
- 117615912: protein disulfide-isomerase 5-2 [K09580; EC 5.3.4.1]
- 117623492: protein disulfide isomerase-like 1-6 [K09580; EC 5.3.4.1]
- 117624635: protein disulfide-isomerase [K09580; EC 5.3.4.1]
- 117630858: protein disulfide isomerase-like 1-4 isoform X1 [K09580; EC 5.3.4.1]
- 117621565: protein disulfide isomerase-like 2-3 [K09584; EC 5.3.4.1]
- 117630058: probable protein disulfide-isomerase A6 [K09584; EC 5.3.4.1]
- 117628742: ER degradation enhancer, mannosidase alpha-like 1 [K10084]
- 117614766: ER degradation enhancer, mannosidase alpha-like 2 [K10085]
- 117635968: protein OS-9 [K10088]
- 117620176: ubiquitin-conjugating enzyme E2 7 [K10575; EC 2.3.2.23]
- 117629673: ubiquitin-conjugating enzyme E2 7 [K10575; EC 2.3.2.23]
- 117614051: ubiquitin-conjugating enzyme E2 32 [K10578; EC 2.3.2.23]
- 117621381: probable ubiquitin conjugation factor E4 isoform X1 [K10597; EC 2.3.2.27]
- 117619441: ERAD-associated E3 ubiquitin-protein ligase HRD1B-like [K10601; EC 2.3.2.27]
- 117619860: E3 ubiquitin protein ligase RIN2-like isoform X1 [K10636; EC 2.3.2.36]
- 117636839: probable E3 ubiquitin ligase SUD1 [K10661; EC 2.3.2.27]
- 117616524: E3 ubiquitin-protein ligase RNF185 [K10666; EC 2.3.2.27]
- 117622408: E3 ubiquitin-protein ligase RMA1H1-like [K10666; EC 2.3.2.27]
- 117624033: E3 ubiquitin-protein ligase RMA1H1-like [K10666; EC 2.3.2.27]
- 117624348: E3 ubiquitin-protein ligase RMA1H1-like [K10666; EC 2.3.2.27]
- 117633546: ORC ubiquitin ligase 1-like [K10666; EC 2.3.2.27]
- 117636056: E3 ubiquitin-protein ligase RNF185-like [K10666; EC 2.3.2.27]
- 117621663: ubiquitin receptor RAD23d-like [K10839]
- 117622706: ubiquitin receptor RAD23b isoform X1 [K10839]
- 117626163: ERO1-like protein alpha [K10950; EC 1.8.4.-]
- 117625702: UDP-glucose:glycoprotein glucosyltransferase [K11718; EC 2.4.1.-]
- 117632762: ataxin-3 [K11863; EC 3.4.22.-]
- 117623836: translocation protein SEC62 [K12275]
- 117636724: dolichyl-diphosphooligosaccharide---protein glycosyltransferase subunit 2 (ribophorin II) [K12667]
- 117637800: translocon-associated protein subunit alpha [K13249]
- 117624151: cell division cycle protein 48 homolog [K13525]
- 117629798: cell division cycle protein 48 homolog [K13525]
- 117630001: cell division control protein 48 homolog D [K13525]
- 117626432: derlin-2.2 [K13989]
- 117612598: 18.5 kDa class I heat shock protein-like [K13993]
- 117614400: small heat shock protein, chloroplastic-like [K13993]
- 117617459: 17.8 kDa class I heat shock protein-like [K13993]
- 117618844: small heat shock protein, chloroplastic [K13993]
- 117626050: 15.4 kDa class V heat shock protein [K13993]
- 117632526: 18.5 kDa class I heat shock protein [K13993]
- 117620965: protein transport protein SEC13 homolog B [K14004]
- 117617589: protein transport protein SEC31 [K14005]
- 117619112: protein transport protein SEC23 [K14006]
- 117622902: B-cell receptor-associated protein 31-like [K14009]
- 117615390: UBX domain-containing protein 6 [K14011]
- 117637950: nuclear protein localization protein 4 [K14015]
- 117637368: ubiquitin recognition factor in ER-associated degradation protein 1 [K14016]
- 117637492: phospholipase A-2-activating protein [K14018]
- 117627425: SEL1 protein [K14026]
- 117625023: probable dolichyl-diphosphooligosaccharide--protein glycosyltransferase subunit 3B [K19478]
- 117623865: mannosyl-oligosaccharide 1,2-alpha-mannosidase MNS3 [K23741; EC 3.2.1.209]
- 117614218: oligosaccharyltransferase complex subunit OSTC [K26501]
- 117636084: transmembrane protein 258 [K26502]
- 117615776: dolichyl-diphosphooligosaccharide--protein glycosyltransferase subunit KCP2 [K28202]

Name of this pathway: Protein processing in endoplasmic reticulum - Prunus dulcis (almond)
KEGG pathway pdul04141
Class: Genetic Information Processing > Folding, sorting and degradation
